Cationic antimicrobial peptide (CAMP) resistance - Paenibacillus naphthalenovorans
KEGG pathway pnp01503
Organism: Paenibacillus naphthalenovorans (Prokaryotes > Bacteria > Bacilli > Paenibacillus)
The steps and any description are KEGG's general ones. This genome's genes are matched to them by orthology.
Class: Human Diseases > Drug resistance: antimicrobial

## Interactions and regulation (reference wiring, genes placed by orthology)
- Key: -> activation, -| inhibition, => induced expression, =| repressed expression, --- binding, -+- dissociation, ..> indirect effect, -/- lost interaction, ... state change.
- IJ22_00320 [acrA] --- IJ22_04840 [acrB]

## Genes
- IJ22_22520: N-acetylmuramoyl-L-alanine amidase [K01448; EC 3.5.1.28]
- IJ22_28760: N-acetylmuramoyl-L-alanine amidase AmiC [K01448; EC 3.5.1.28]
- IJ22_29000: N-acetylmuramoyl-L-alanine amidase [K01448; EC 3.5.1.28]
- IJ22_46190: N-acetylmuramoyl-L-alanine amidase [K01448; EC 3.5.1.28]
- IJ22_08570: L,D-transpeptidase catalytic domain-containing protein [K19236]
- IJ22_50040: putative L,D-transpeptidase YkuD [K19236]
- IJ22_03160: peptidase A2 [K04771; EC 3.4.21.107]
- IJ22_43260: serine protease [K04771; EC 3.4.21.107]
- IJ22_00320: putative efflux pump membrane fusion protein [K03585]
- IJ22_04840: acriflavin resistance protein [K18138]
